Pathway: Glutathione metabolism - Streptococcus mitis
KEGG pathway smb00480
Organism: Streptococcus mitis (Prokaryotes > Bacteria > Bacilli > Streptococcus)
Genes are placed on KEGG's reference pathway by orthology. The organism may not use every step.
Class: Metabolism > Metabolism of other amino acids

Reactions
  NADPH + Glutathione disulfide => NADP+ + Glutathione. 2 Glutathione + NADP+ <=> Glutathione disulfide + NADPH + H+ (R00115, EC 1.8.1.7). Catalysed by glutathione reductase (NADPH): gor (smi_0838).
  Glutathione => Glutathione disulfide. Hydrogen peroxide + 2 Glutathione <=> Glutathione disulfide + 2 H2O (R00274, EC 1.11.1.9). Catalysed by glutathione peroxidase: gpo (smi_1774).
  Cys-Gly => Glycine + L-Cysteine. Cys-Gly + H2O <=> L-Cysteine + Glycine (R00899, EC 3.4.11.2). Catalysed by aminopeptidase N: pepN (smi_0850).
  R-S-Cysteinylglycine => S-Substituted L-cysteine + Glycine. R-S-Cysteinylglycine + H2O <=> S-Substituted L-cysteine + Glycine (R04951, EC 3.4.11.2). Catalysed by aminopeptidase N: pepN.
  NADP+ => NADPH. 6-Phospho-D-gluconate + NADP+ <=> D-Ribulose 5-phosphate + CO2 + NADPH + H+ (R01528, EC 1.1.1.44). Catalysed by 6-phosphogluconate dehydrogenase: gnd (smi_1750).
  NADP+ => NADPH. beta-D-Glucose 6-phosphate + NADP+ <=> D-Glucono-1,5-lactone 6-phosphate + NADPH + H+ (R02736, EC 1.1.1.363, 1.1.1.49). Catalysed by glucose-6-phosphate 1-dehydrogenase: zwf (smi_1205).
